Organism: Ampelomyces quisqualis. Proteins placed by automatic annotation (unreviewed entries).

Other members. Genes: BDU57DRAFT_80689 (A0A6A5QCE1)

Pathway: L-alanine degradation via transaminase pathway (amino-acid degradation) in Ampelomyces quisqualis.
